Two-component system - Pediococcus claussenii
KEGG pathway pce02020
Organism: Pediococcus claussenii (Prokaryotes > Bacteria > Bacilli > Pediococcus)
Derived from the reference map by orthology, which does not show that the pathway is active here.
Class: Environmental Information Processing > Signal transduction

Interactions and regulation (reference wiring, genes placed by orthology)
Orthophosphate is linked to phoR (relation type not given).
phoR activates phoP by phosphorylation.
PECL_1830 [vicK] activates vicR by phosphorylation.
PECL_1597 [ciaH] inhibits PECL_1596 [ciaR].
PECL_1596 [ciaR] induces expression of PECL_1596 [ciaR] and PECL_1597 [ciaH].
PECL_1118 [arlS] activates PECL_1120 [arlR] by phosphorylation.
agrC/PECL_361 [agrC] activates agrA/PECL_359 [agrA]/PECL_1440 [agrA] by phosphorylation.

Genes
phoR (PECL_523): Phosphate regulon sensor histidine kinase protein PhoR [K07636; EC 2.7.13.3]
phoP (PECL_522): alkaline phosphatase synthesis transcriptional regulatory protein phoP [K07658]
pstS (PECL_524): phosphate binding family protein [K02040]
PECL_1826: trypsin family protein [K04771; EC 3.4.21.107]
PECL_1830: sensory box protein [K07652; EC 2.7.13.3]
vicR (PECL_1831): response regulator [K07668]
dnaA (PECL_2): chromosomal replication initiator protein DnaA [K02313]
dltA (PECL_193): D-alanine--poly(phosphoribitol) ligase, subunit 1 [K03367; EC 6.1.1.13]
dltB (PECL_194): D-alanyl-lipoteichoic acid biosynthesis protein DltB [K03739]
dltC (PECL_195): D-alanine--poly(phosphoribitol) ligase, subunit 2 [K14188; EC 6.1.1.13]
dltD (PECL_196): D-alanyl-lipoteichoic acid biosynthesis protein DltD [K03740]
PECL_485: hypothetical protein [K14205; EC 2.3.2.3]
PECL_1597: histidine kinase-, DNA gyrase B-, and HSP90-like ATPase family protein [K14982; EC 2.7.13.3]
PECL_1596: Two-component response regulator [K14983]
PECL_1118: Two-component system, sensor histidine kinase [K18940; EC 2.7.13.3]
PECL_1120: Two-component response regulator [K18941]
citC (PECL_253): [citrate (pro-3S)-lyase] ligase [K01910; EC 6.2.1.22]
citD (PECL_254): citrate lyase acyl carrier protein [K01646]
citE (PECL_255): citrate (pro-3S)-lyase, beta subunit [K01644; EC 4.1.3.34]
citF (PECL_256): citrate lyase, alpha subunit [K01643; EC 2.8.3.10]
citX (PECL_257): holo-ACP synthase CitX [K05964; EC 2.7.7.61]
citG (PECL_258): triphosphoribosyl-dephospho-CoA synthase CitG [K05966; EC 2.4.2.52]
PECL_251: Malate dehydrogenase (Oxaloacetate-decarboxylase) [K00027; EC 1.1.1.38]
agrC (PECL_315): accessory gene regulator C [K07706; EC 2.7.13.3]
PECL_361: accessory gene regulator C [K07706; EC 2.7.13.3]
agrA (PECL_316): accessory gene regulator protein A [K07707]
PECL_359: Response regulator of the LytTR family [K07707]
PECL_1440: lytTr DNA-binding domain protein [K07707]
glnA (PECL_1092): glutamine synthetase, type I [K01915; EC 6.3.1.2]
thlA (PECL_1606): acetyl-CoA acetyltransferase [K00626; EC 2.3.1.9]
rpoN (PECL_546): RNA polymerase sigma-54 factor [K03092]
PECL_328: Cytochrome d ubiquinol oxidase, subunit I [K00425; EC 7.1.1.7]
cydB (PECL_327): cytochrome d ubiquinol oxidase, subunit II [K00426; EC 7.1.1.7]
PECL_1238: UDP-N-acetylglucosamine 2-epimerase [K01791; EC 5.1.3.14]
